Organism: Nannocystis exedens. Proteins placed by automatic annotation (unreviewed entries).

Member: preQ1 synthase (EC 1.7.1.13). Genes: queF (SAMN02745121_03624, A0A1I1Z413)
  7-aminomethyl-7-carbaguanine + 2 NADP(+) = 7-cyano-7-carbaguanine + 2 NADPH + 3 H(+) [RHEA:13409]
Member: tRNA-guanosine(34) preQ1 transglycosylase (EC 2.4.2.29). Genes: tgt (SAMN02745121_00418, A0A1I1T118), tgt (SAMN02745121_07540, A0A1I2GWY8)
  7-aminomethyl-7-carbaguanine + guanosine(34) in tRNA = 7-aminomethyl-7-carbaguanosine(34) in tRNA + guanine [RHEA:24104]
Member: S-adenosylmethionine:tRNA ribosyltransferase-isomerase (EC 2.4.99.17). Genes: queA (SAMN02745121_07181, A0A1I2GD86)
  7-aminomethyl-7-carbaguanosine(34) in tRNA + S-adenosyl-L-methionine = epoxyqueuosine(34) in tRNA + adenine + L-methionine + 2 H(+) [RHEA:32155]

Pathway: tRNA-queuosine biosynthesis (trna modification) in Nannocystis exedens.
